Pyridoxine 5'-phosphate biosynthesis in Zosterops hypoxanthus

Class: Cofactor biosynthesis. Proteins placed by automatic annotation (unreviewed entries).

Sub-pathway: pyridoxine 5'-phosphate from D-erythrose 4-phosphate
Step 3 of 5: phosphoserine transaminase (EC 2.6.1.52). Genes: Psat1 (ZOSHYP_R01275, A0A7L2KVL0)
  O-phospho-L-serine + 2-oxoglutarate = 3-phosphooxypyruvate + L-glutamate [RHEA:14329]
